A KEGG organism pathway
Organism: Aureispira anguillae (Prokaryotes > Bacteria > Bacteroidota > Aureispira)
Genes are placed on KEGG's reference pathway by orthology. The organism may not use every step.
Only part of this genome's gene assignments is listed here.

## Genes
  AsAng_0041220: RNA polymerase sigma factor RpoD/SigA [K03086]

This pathway is Flagellar assembly - Aureispira anguillae.
KEGG pathway aup02040
Class: Cellular Processes > Cell motility
